Organism: Davidia involucrata
Source: MapMan bin assignment (PLAZA 5.0)

Genes assigned to this bin (7):
Dinv09198 Dinv20364 Dinv33446 Dinv36720 Dinv36796 Dinv37807 Dinv42349

MapMan bin: Protein modification > phosphorylation > STE protein kinase superfamily > protein kinase (MAPKK)
Identifier: 18.4.2.1
Parent bin: Protein modification > phosphorylation > STE protein kinase superfamily
